EMBL GEMs Bacillus fastidiosus NBRC 101226: Glyoxylate Metabolism
Organism: Bacillus fastidiosus NBRC 101226
4 reactions and 4 genes.
The model file names no subsystems; reactions are grouped by the subsystem or pathway that their identifiers have in BiGG, VMH, KEGG or MetaCyc, so a group may be only a fragment of its pathway.

1. Glyoxalate carboligase (GLXCL), EC 4.1.1.47
   2 Glyoxylate + H+ → 2-Hydroxy-3-oxopropanoate + CO2  (cytosol)
   Genes: BFA01S_RS04490 [WP_066226319_1]

2. Glycerate kinase (GLYCK), EC 2.7.1.31
   ATP + (R)-Glycerate → 3-Phospho-D-glycerate + ADP + H+  (cytosol)
   Genes: BFA01S_RS05575 [WP_066226735_1] or BFA01S_RS08000 [WP_066228110_1]

3. Glycolate dehydrogenase (NAD) (GLYCLTDx), EC 1.1.1.79
   Glyoxylate + H+ + NADH → Glycolate + NAD+  (cytosol)
   Genes: BFA01S_RS15070 [WP_066232288_1]

4. Glycolate dehydrogenase (NADP) (GLYCLTDy), EC 1.1.1.79
   Glyoxylate + H+ + NADPH → Glycolate + NADP+  (cytosol)
   Genes: BFA01S_RS15070 [WP_066232288_1]